Lipid metabolism > glycerolipid biosynthesis > phosphatidylcholine > choline homeostasis > phosphocholine phosphatase
Quercus lobata, MapMan bin assignment (PLAZA 5.0)

Identifier: 5.2.5.5.1
Parent bin: Lipid metabolism > glycerolipid biosynthesis > phosphatidylcholine > choline homeostasis

Genes assigned to this bin (3):
- LOC115971333 (thiamine phosphate phosphatase-like protein)
- LOC115988722 (inorganic pyrophosphatase 1-like)
- LOC115976141 (Pyridoxal phosphate phosphatase-related protein)
